Pathway: Glyoxylate and dicarboxylate metabolism - Caballeronia cordobensis
KEGG pathway bue00630
Organism: Caballeronia cordobensis (Prokaryotes > Bacteria > Betaproteobacteria > Caballeronia)
Projected from a reference pathway through KEGG orthologs, so not all of it need apply to this organism.
Class: Metabolism > Carbohydrate metabolism

Glyoxylate cycle (module M00012, complete in this genome)
Step 1: Acetyl-CoA + Oxaloacetate <=> Citrate. Citrate + CoA <=> Acetyl-CoA + H2O + Oxaloacetate (R00351, EC 2.3.3.1). Catalysed by citrate synthase: BRPE67_BCDS15600, BRPE67_CCDS06040, BRPE67_CCDS04640, BRPE67_DCDS10660.
Step 2: Citrate <=> cis-Aconitate. Citrate <=> cis-Aconitate + H2O (R01325, EC 4.2.1.3). Catalysed by aconitate hydratase: BRPE67_BCDS15720, BRPE67_CCDS13470; aconitate hydratase 2 / 2-methylisocitrate dehydratase: BRPE67_CCDS02710.
Step 3: cis-Aconitate <=> Isocitrate. Isocitrate <=> cis-Aconitate + H2O (R01900, EC 4.2.1.3). Catalysed by aconitate hydratase: BRPE67_BCDS15720, BRPE67_CCDS13470; aconitate hydratase 2 / 2-methylisocitrate dehydratase: BRPE67_CCDS02710.
Step 4: Isocitrate => Glyoxylate. Isocitrate <=> Succinate + Glyoxylate (R00479, EC 4.1.3.1). Catalysed by isocitrate/methylisocitrate lyase: BRPE67_ACDS10610.
Step 5: Acetyl-CoA + Glyoxylate <=> (S)-Malate. (S)-Malate + CoA <=> Acetyl-CoA + H2O + Glyoxylate (R00472, EC 2.3.3.9). Catalysed by malate synthase: BRPE67_ACDS10570, glcB (BRPE67_DCDS11240).
Step 6: (S)-Malate <=> Oxaloacetate. (S)-Malate + NAD+ <=> Oxaloacetate + NADH + H+ (R00342, EC 1.1.1.37). Catalysed by malate dehydrogenase: mdh (BRPE67_BCDS15670).

Photorespiration (module M00532, partly present)
Step 1: D-Ribulose 1,5-bisphosphate => 2-Phosphoglycolate + 3-Phospho-D-glycerate. D-Ribulose 1,5-bisphosphate + Oxygen <=> 3-Phospho-D-glycerate + 2-Phosphoglycolate (R03140, EC 4.1.1.39). Catalysed by ribulose-bisphosphate carboxylase large chain: cbbL (BRPE67_BCDS01270); ribulose-bisphosphate carboxylase small chain: BRPE67_BCDS01280.
Step 2: 2-Phosphoglycolate => Glycolate. 2-Phosphoglycolate + H2O <=> Glycolate + Orthophosphate (R01334, EC 3.1.3.18). Catalysed by phosphoglycolate phosphatase: BRPE67_ACDS19780, BRPE67_ACDS23900.
Step 3: Glycolate + Oxygen <=> Glyoxylate + Hydrogen peroxide (R00475, EC 1.1.3.15). Catalysed by glycolate dehydrogenase FAD-linked subunit: BRPE67_ACDS03640; glycolate dehydrogenase FAD-binding subunit: BRPE67_ACDS03630; glycolate dehydrogenase iron-sulfur subunit: BRPE67_ACDS03620.
Step 4: Hydrogen peroxide => Oxygen. 2 Hydrogen peroxide <=> Oxygen + 2 H2O (R00009, EC 1.11.1.6). Catalysed by catalase: BRPE67_CCDS08410, BRPE67_CCDS00430, BRPE67_BCDS13900, BRPE67_ACDS03560, BRPE67_CCDS00120.
Step 5: From the product of step 3: Glyoxylate + L-Glutamate => 2-Oxoglutarate + Glycine. Glycine + 2-Oxoglutarate <=> Glyoxylate + L-Glutamate (R00372, EC 2.6.1.44). Catalysed by alanine-glyoxylate transaminase / serine-glyoxylate transaminase / serine-pyruvate transaminase: BRPE67_DCDS09690.
Alternative to step 5: Glyoxylate => Glycine. L-Alanine + Glyoxylate <=> Pyruvate + Glycine (R00369, EC 2.6.1.44). Catalysed by alanine-glyoxylate transaminase / serine-glyoxylate transaminase / serine-pyruvate transaminase: BRPE67_DCDS09690.
Step 6: Glycine => L-Serine. 5,10-Methylenetetrahydrofolate + Glycine + H2O <=> Tetrahydrofolate + L-Serine (R00945, EC 2.1.2.1). Catalysed by glycine hydroxymethyltransferase: glyA (BRPE67_DCDS08450), glyA (BRPE67_ACDS22380), glyA (BRPE67_CCDS15050).
Step 7: L-Serine + Glyoxylate <=> Hydroxypyruvate + Glycine (R00588, EC 2.6.1.45). Catalysed by alanine-glyoxylate transaminase / serine-glyoxylate transaminase / serine-pyruvate transaminase: BRPE67_DCDS09690.
Step 8: Hydroxypyruvate => D-Glycerate. D-Glycerate + NAD+ <=> Hydroxypyruvate + NADH + H+ (R01388, EC 1.1.1.29, 1.1.1.81). Catalysed by glycerate dehydrogenase: BRPE67_CCDS04720; glyoxylate/hydroxypyruvate/2-ketogluconate reductase: BRPE67_ACDS15300, BRPE67_ACDS19870; glyoxylate/hydroxypyruvate reductase: BRPE67_CCDS02150, BRPE67_ACDS00840. Alternatively: D-Glycerate + NADP+ <=> Hydroxypyruvate + NADPH + H+ (R01392, EC 1.1.1.79, 1.1.1.81). Catalysed by glyoxylate/hydroxypyruvate/2-ketogluconate reductase: BRPE67_ACDS15300, BRPE67_ACDS19870; glyoxylate/hydroxypyruvate reductase: BRPE67_CCDS02150, BRPE67_ACDS00840.
Step 9: D-Glycerate => 3-Phospho-D-glycerate. Reaction R01514. No gene is listed for this step.
Step 10: From the product of step 7: Glycine => Ammonia. Glycine + Tetrahydrofolate + NAD+ <=> 5,10-Methylenetetrahydrofolate + Ammonia + CO2 + NADH + H+ (R01221, EC 1.4.1.27). Catalysed by glycine cleavage system P protein (glycine dehydrogenase): gcvP (BRPE67_ACDS26710); dihydrolipoyl dehydrogenase: BRPE67_DCDS12990, BRPE67_BCDS01730, BRPE67_BCDS09520, BRPE67_ACDS09130, BRPE67_ACDS16630; glycine cleavage system T protein (aminomethyltransferase): gcvT (BRPE67_ACDS26730); glycine cleavage system H protein: gcvH (BRPE67_ACDS26720).

Further reactions
Acetyl-CoA => Acetoacetyl-CoA. 2 Acetyl-CoA <=> CoA + Acetoacetyl-CoA (R00238, EC 2.3.1.9). Catalysed by acetyl-CoA C-acetyltransferase: BRPE67_ACDS15720, BRPE67_DCDS07570, BRPE67_CCDS11680, BRPE67_FCDS01720, BRPE67_ACDS12770, BRPE67_DCDS13380, BRPE67_ACDS15660, BRPE67_ACDS16550, BRPE67_ACDS00960.
Acetoacetyl-CoA => (R)-3-Hydroxybutanoyl-CoA. (R)-3-Hydroxybutanoyl-CoA + NADP+ <=> Acetoacetyl-CoA + NADPH + H+ (R01977, EC 1.1.1.36). Catalysed by acetoacetyl-CoA reductase: BRPE67_ACDS15710, BRPE67_DCDS13370.
(R)-Methylmalonyl-CoA <=> Succinyl-CoA (R00833, EC 5.4.99.2). Catalysed by methylmalonyl-CoA mutase: BRPE67_BCDS03390.
Glyoxylate => 2-Hydroxy-3-oxopropanoate. 2 Glyoxylate <=> 2-Hydroxy-3-oxopropanoate + CO2 (R00013, EC 4.1.1.47). Catalysed by tartronate-semialdehyde synthase: BRPE67_ACDS12050.
Formate <=> CO2. Formate + NAD+ <=> H+ + CO2 + NADH (R00519, EC 1.17.1.9). Catalysed by formate dehydrogenase major subunit: BRPE67_BCDS02770, BRPE67_BCDS02780, BRPE67_ACDS20640; formate dehydrogenase iron-sulfur subunit: BRPE67_ACDS20630, BRPE67_BCDS02790; formate dehydrogenase subunit delta: BRPE67_ACDS20650; formate dehydrogenase subunit gamma: BRPE67_ACDS20620, BRPE67_BCDS02800.
Oxalyl-CoA => Formyl-CoA. Oxalyl-CoA <=> Formyl-CoA + CO2 (R01908, EC 4.1.1.8). Catalysed by oxalyl-CoA decarboxylase: BRPE67_ACDS14340.
Glycolaldehyde <=> Glycolate. Glycolaldehyde + NAD+ + H2O <=> Glycolate + NADH + H+ (R01333, EC 1.2.1.21). Catalysed by lactaldehyde dehydrogenase / glycolaldehyde dehydrogenase: BRPE67_DCDS00610, BRPE67_FCDS01780, BRPE67_CCDS05560.
Glycolate <=> Glyoxylate. Glycolate + NADP+ <=> Glyoxylate + NADPH + H+ (R00465, EC 1.1.1.79). Catalysed by glyoxylate/hydroxypyruvate/2-ketogluconate reductase: BRPE67_ACDS15300, BRPE67_ACDS19870; glyoxylate/hydroxypyruvate reductase: BRPE67_CCDS02150, BRPE67_ACDS00840.
Glycolate => Glyoxylate. Glycolate + Acceptor <=> Glyoxylate + Reduced acceptor (R00476, EC 1.1.99.14). Catalysed by glycolate dehydrogenase FAD-linked subunit: BRPE67_ACDS03640; glycolate dehydrogenase FAD-binding subunit: BRPE67_ACDS03630; glycolate dehydrogenase iron-sulfur subunit: BRPE67_ACDS03620.
Glycolate <=> Glyoxylate. Glycolate + NAD+ <=> Glyoxylate + NADH + H+ (R00717, EC 1.1.1.29). Catalysed by glycerate dehydrogenase: BRPE67_CCDS04720.
L-Glutamate => L-Glutamine. ATP + L-Glutamate + Ammonia <=> ADP + Orthophosphate + L-Glutamine (R00253, EC 6.3.1.2). Catalysed by glutamine synthetase: BRPE67_ACDS08900, BRPE67_BCDS05250, BRPE67_DCDS04980.
Hydroxypyruvate <=> 2-Hydroxy-3-oxopropanoate (R01394, EC 5.3.1.22). Catalysed by hydroxypyruvate isomerase: BRPE67_ACDS12040.
D-Glycerate <=> 2-Hydroxy-3-oxopropanoate. D-Glycerate + NAD+ <=> 2-Hydroxy-3-oxopropanoate + NADH + H+ (R01745, EC 1.1.1.60). Catalysed by 2-hydroxy-3-oxopropionate reductase: BRPE67_ACDS12030, BRPE67_ACDS25970.
D-Glycerate <=> 2-Hydroxy-3-oxopropanoate. D-Glycerate + NADP+ <=> 2-Hydroxy-3-oxopropanoate + NADPH + H+ (R01747, EC 1.1.1.60). Catalysed by 2-hydroxy-3-oxopropionate reductase: BRPE67_ACDS12030, BRPE67_ACDS25970.
D-Glycerate => 2-Phospho-D-glycerate. D-Glycerate + ATP <=> 2-Phospho-D-glycerate + ADP (R08572, EC 2.7.1.165). Catalysed by glycerate 2-kinase: BRPE67_ACDS12540; glycerate 2-kinase: BRPE67_CCDS05910, BRPE67_BCDS10770.
Acetate => Acetyl-CoA. ATP + Acetate + CoA <=> AMP + Diphosphate + Acetyl-CoA (R00235, EC 6.2.1.1). Catalysed by acetyl-CoA synthetase: BRPE67_DCDS01770, BRPE67_DCDS07580, acsA (BRPE67_ACDS09430), BRPE67_BCDS14320.
4-Hydroxy-2-oxoglutarate <=> Pyruvate + Glyoxylate (R00470, EC 4.1.3.42). Catalysed by 2-dehydro-3-deoxyphosphogluconate aldolase / (4S)-4-hydroxy-2-oxoglutarate aldolase: BRPE67_ACDS22690.
N-Formylderivatives => Formate. Formamide + H2O <=> Formate + Ammonia (R00524, EC 3.5.1.49). Catalysed by formamidase: fmdA (BRPE67_BCDS04650).
N-Formylderivatives => Formate. N-Formyl-L-glutamate + H2O <=> Formate + L-Glutamate (R00525, EC 3.5.1.68). Catalysed by N-formylglutamate deformylase: BRPE67_CCDS15190, BRPE67_BCDS13120, BRPE67_CCDS15230.
N-Formylderivatives => Formate. 10-Formyltetrahydrofolate + H2O <=> Formate + Tetrahydrofolate (R00944, EC 3.5.1.10). Catalysed by formyltetrahydrofolate deformylase: BRPE67_BCDS16270, BRPE67_ACDS02570.
N-Formylderivatives => Formate. L-Formylkynurenine + H2O <=> Formate + L-Kynurenine (R01959, EC 3.5.1.9). Catalysed by arylformamidase: kynB (BRPE67_ACDS22240).
meso-Tartaric acid <=> 2-Hydroxy-3-oxosuccinate. meso-Tartaric acid + NAD+ <=> 2-Hydroxy-3-oxosuccinate + NADH + H+ (R02545, EC 1.1.1.93). Catalysed by tartrate dehydrogenase/decarboxylase / D-malate dehydrogenase: BRPE67_DCDS09510, BRPE67_CCDS02120, BRPE67_CCDS01380.
(R,R)-Tartaric acid <=> 2-Hydroxy-3-oxosuccinate. (R,R)-Tartaric acid + NAD+ <=> 2-Hydroxy-3-oxosuccinate + NADH + H+ (R06180, EC 1.1.1.93). Catalysed by tartrate dehydrogenase/decarboxylase / D-malate dehydrogenase: BRPE67_DCDS09510, BRPE67_CCDS02120, BRPE67_CCDS01380.

Modules complete in this genome
Glyoxylate cycle (M00012)
Glycine cleavage system (M00621)
